Pentose and glucuronate interconversion in Chryseobacterium soli

Class: Carbohydrate metabolism. Proteins placed by automatic annotation (unreviewed entries).

Member: glucuronate isomerase (EC 5.3.1.12). Genes: uxaC (IW15_14250, A0A086A579)
  D-glucuronate = D-fructuronate [RHEA:13049]
  aldehydo-D-galacturonate = keto-D-tagaturonate [RHEA:27702]
Member: mannonate dehydratase (EC 4.2.1.8). Genes: uxuA (IW15_16735, A0A086A3W9)
  D-mannonate = 2-dehydro-3-deoxy-D-gluconate + H2O [RHEA:20097]
